Polypeptide chain elongation in Sphingomonas cavernae

Class: Protein biosynthesis. Proteins placed by automatic annotation (unreviewed entries).

Other members. Genes: efp (D3876_15430, A0A418W5L9)
